Selenocysteinyl-tRNA(Sec) biosynthesis in Colletotrichum higginsianum IMI 349063

Class: Aminoacyl-tRNA biosynthesis. Proteins placed by automatic annotation (unreviewed entries).

Other members. Genes: CH63R_12852 (H1VTS5), CH63R_09178 (A0A1B7Y6N2)
